KBase model GCF_000015145.1: Thiamine metabolism
Organism: Hyperthermus butylicus DSM 5456
5 reactions and 3 genes.
The model file names no subsystems; reactions are grouped by the subsystem or pathway that their identifiers have in BiGG, VMH, KEGG or MetaCyc, so a group may be only a fragment of its pathway.

reaction | equation | compartment | EC | gene rule | PMID
rxn02484_c0: ATP:4-amino-5-hydroxymethyl-2-methylpyrimidine 5-phosphotransferase | ATP + Toxopyrimidine ⇌ ADP + H+ + 4-Amino-5-phosphomethyl-2-methylpyrimidine | cytosol | 2.7.1.49 | HBUT_RS07630 | -
rxn03108_c0: ATP:4-amino-2-methyl-5-phosphomethylpyrimidine phosphotransferase | ATP + H+ + 4-Amino-5-phosphomethyl-2-methylpyrimidine ⇌ ADP + 4-Amino-2-methyl-5-diphosphomethylpyrimidine | cytosol | 2.7.4.7 | HBUT_RS07630 | -
rxn02305_c0: 2-methyl-4-amino-5-hydroxymethylpyrimidine-diphosphate:4-methyl-5-(2-phosphoethyl)-thiazole 2-methyl-4-aminopyridine-5-methenyltransferase | 4-Methyl-5--2-phosphoethyl-thiazole + 4-Amino-2-methyl-5-diphosphomethylpyrimidine ⇌ PPi + Thiamine phosphate | cytosol | 2.5.1.3 | HBUT_RS00640 and HBUT_RS07630 | -
rxn00438_c0: ATP:thiamin-phosphate phosphotransferase | ATP + H+ + Thiamine phosphate ⇌ ADP + TPP | cytosol | 2.7.4.16 | HBUT_RS04160 | -
rxn03909_c0: 1-Deoxy-D-xylulose-5-phosphate pyruvate-lyase (carboxylating) | Pyruvate + H+ + Glyceraldehyde3-phosphate → CO2 + 1-deoxy-D-xylulose5-phosphate | cytosol | 2.2.1.7 | - | -

Genes: HBUT_RS00640, HBUT_RS07630, HBUT_RS04160